MapMan bin: DNA damage response > DNA repair polymerase activities > DNA polymerase lambda (POLL)
Species: Trochodendron aralioides
Database: MapMan bin assignment (PLAZA 5.0)
Identifier: 14.2.4
Parent bin: DNA damage response > DNA repair polymerase activities

Genes assigned to this bin (1):
- TAR371G0117
